One subsystem of AGORA2 Achromobacter xylosoxidans ERR2221246, a genome-scale metabolic model of Achromobacter xylosoxidans ERR2221246, version 2.01: 45 reactions and 69 genes.

- (R)-2,3-Dihydroxy-3-methylpentanoate + NADP+ <-> (R)-3-Hydroxy-3-methyl-2-oxopentanoate + H+ + NADPH in the cytosol. (R)-2,3-Dihydroxy-3-methylpentanoate:NADP+ oxidoreductase (EC 1.1.1.86), encoded by ERR2221246.contigs.RAST.CDS.4039. MetaNetX MNXR83171.
- (S)-2-Aceto-2-hydroxybutanoate <-> (R)-3-Hydroxy-3-methyl-2-oxopentanoate in the cytosol. (S)-2-Aceto-2-hydroxybutanoate isomerase (EC 1.1.1.86, 5.4.99.3), encoded by ERR2221246.contigs.RAST.CDS.4039. MetaNetX MNXR76597.
- (S)-3-Hydroxyisobutyryl-CoA + H2O -> 3-hydroxy-2-methylpropanoate + CoA + H+ in the cytosol. 3-hydroxyisobutyryl-CoA hydrolase (EC 3.1.2.4), encoded by ERR2221246.contigs.RAST.CDS.3710. MetaNetX MNXR32754.
- 3-hydroxy-2-methylpropanoate + NAD+ -> 2-methyl-3-oxopropanoate + H+ + NADH in the cytosol. 3 hydroxyisobutyrate dehydrogenase (EC 1.1.1.31), encoded by (ERR2221246.contigs.RAST.CDS.3711 or ERR2221246.contigs.RAST.CDS.4920 or ERR2221246.contigs.RAST.CDS.733 or ERR2221246.contigs.RAST.CDS.2654) or (ERR2221246.contigs.RAST.CDS.1134 or ERR2221246.contigs.RAST.CDS.1298 or ERR2221246.contigs.RAST.CDS.5438 or ERR2221246.contigs.RAST.CDS.4633 or ERR2221246.contigs.RAST.CDS.1519 or ERR2221246.contigs.RAST.CDS.6209 or ERR2221246.contigs.RAST.CDS.672 or ERR2221246.contigs.RAST.CDS.4631 or ERR2221246.contigs.RAST.CDS.1135). MetaNetX MNXR2960.
- 2-methyl-3-oxopropanoate + CoA + NAD+ -> CO2 + NADH + Propanoyl-CoA in the cytosol. methylmalonate-semialdehyde dehydrogenase (EC 1.2.1.27), encoded by ERR2221246.contigs.RAST.CDS.2848 or ERR2221246.contigs.RAST.CDS.4238. MetaNetX MNXR3609.
- 3-hydroxy-2-methylpropanoate + NAD+ -> H+ + (S)-Methylmalonate semialdehyde + NADH in the cytosol. 3-hydroxyisobutyrate dehydrogenase (EC 1.1.1.31), no gene assigned.
- CoA + (S)-Methylmalonate semialdehyde + NAD+ -> CO2 + NADH + Propanoyl-CoA in the cytosol. (S)-Methylmalonate semialdehyde:NAD+ oxidoreductase (CoA-propanoylating) (EC 1.2.1.27), no gene assigned.
- dihydrolipoamide + Isovaleryl-CoA <-> S-(2-Methylbutanoyl)-dihydrolipoamide + CoA in the cytosol. 3-methylbutanoyl-CoA:enzyme N6-(dihydrolipoyl)lysine (EC 2.3.1.168), encoded by ERR2221246.contigs.RAST.CDS.231. MetaNetX MNXR80105.
- 2-methylbutanoyl-CoA(4-) + dihydrolipoamide <-> S-(2-Methylbutanoyl)-dihydrolipoamide + CoA in the cytosol. (S)-2-methylbutanoyl-CoA:enzyme N6-(dihydrolipoyl)lysine S-(2-methylbutanoyl)transferase (EC 2.3.1.168), encoded by ERR2221246.contigs.RAST.CDS.231. MetaNetX MNXR80058.
- 2-Methyl-1-hydroxybutyl-TPP + lipoamide <-> S-(2-Methylbutanoyl)-dihydrolipoamide + Thiamine diphosphate in the cytosol. LPAMMBT2 (EC 1.2.4.4), encoded by (ERR2221246.contigs.RAST.CDS.229 or ERR2221246.contigs.RAST.CDS.3353) and (ERR2221246.contigs.RAST.CDS.230 or ERR2221246.contigs.RAST.CDS.3353). MetaNetX MNXR80309.
- 3-methyl-2-oxobutanoate + H+ + Thiamine diphosphate -> 2-Methyl-1-hydroxypropyl-TPP + CO2 in the cytosol. Branched-chain alpha-keto acid dehydrogenase, E1 component, beta subunit (EC 1.2.4.4), encoded by (ERR2221246.contigs.RAST.CDS.229 or ERR2221246.contigs.RAST.CDS.3353) and (ERR2221246.contigs.RAST.CDS.3353 or ERR2221246.contigs.RAST.CDS.230). MetaNetX MNXR75110.
- 2-Methyl-1-hydroxypropyl-TPP + lipoamide <-> S-(2-Methylpropanoyl)-dihydrolipoamide + Thiamine diphosphate in the cytosol. LPAMMPT (EC 1.2.4.4), encoded by (ERR2221246.contigs.RAST.CDS.230 or ERR2221246.contigs.RAST.CDS.3353) and (ERR2221246.contigs.RAST.CDS.229 or ERR2221246.contigs.RAST.CDS.3353). MetaNetX MNXR80306.
- dihydrolipoamide + isobutyryl-CoA(4-) <-> S-(2-Methylpropanoyl)-dihydrolipoamide + CoA in the cytosol. 2-methylpropanoyl-coa[c]:enzyme N6-(dihydrolipoyl)lysine (EC 2.3.1.168), encoded by ERR2221246.contigs.RAST.CDS.231. MetaNetX MNXR79575.
- 3-methyl-2-oxopentanoate + H+ + Thiamine diphosphate -> 2-Methyl-1-hydroxybutyl-TPP + CO2 in the cytosol. 3 methyl 2 oxopentanoate decarboxylase (EC 1.2.4.4), encoded by (ERR2221246.contigs.RAST.CDS.3353 or ERR2221246.contigs.RAST.CDS.229) and (ERR2221246.contigs.RAST.CDS.3353 or ERR2221246.contigs.RAST.CDS.230). MetaNetX MNXR80308.
- 4-methyl-2-oxopentanoate + H+ + Thiamine diphosphate -> 3-Methyl-1-hydroxybutyl-TPP + CO2 in the cytosol. 4-methyl-2-oxopentanoate decarboxylase (EC 1.2.4.4), encoded by (ERR2221246.contigs.RAST.CDS.230 or ERR2221246.contigs.RAST.CDS.3353) and (ERR2221246.contigs.RAST.CDS.3353 or ERR2221246.contigs.RAST.CDS.229). MetaNetX MNXR75112.
- 3-Methyl-1-hydroxybutyl-TPP + lipoamide <-> S-(3-Methylbutanoyl)-dihydrolipoamide + Thiamine diphosphate in the cytosol. LPAMMBT (EC 1.2.4.4), encoded by (ERR2221246.contigs.RAST.CDS.230 or ERR2221246.contigs.RAST.CDS.3353) and (ERR2221246.contigs.RAST.CDS.229 or ERR2221246.contigs.RAST.CDS.3353). MetaNetX MNXR80307.
- 2-Oxobutanoate + Hydroxy ethyl Thiamin diphosphate <-> (S)-2-Aceto-2-hydroxybutanoate + Thiamine diphosphate in the cytosol. (S)-2-Aceto-2-hydroxybutanoate pyruvate-lyase (carboxylating) (EC 2.2.1.6), encoded by ERR2221246.contigs.RAST.CDS.4038 and (ERR2221246.contigs.RAST.CDS.4037 or ERR2221246.contigs.RAST.CDS.3639). MetaNetX MNXR79679.
- H+ + Pyruvate + Thiamine diphosphate -> CO2 + Hydroxy ethyl Thiamin diphosphate in the cytosol. pyruvatethiamin diphosphate acetaldehydetransferase (EC 2.2.1.6), encoded by (ERR2221246.contigs.RAST.CDS.4038 and (ERR2221246.contigs.RAST.CDS.3639 or ERR2221246.contigs.RAST.CDS.4037)) or (ERR2221246.contigs.RAST.CDS.1802 or ERR2221246.contigs.RAST.CDS.4299 or ERR2221246.contigs.RAST.CDS.1641). MetaNetX MNXR73600.
- (S)-2-Acetolactate + Thiamine diphosphate <-> Hydroxy ethyl Thiamin diphosphate + Pyruvate in the cytosol. 2-Acetolactate pyruvate-lyase (carboxylating) (EC 2.2.1.6), encoded by (ERR2221246.contigs.RAST.CDS.4037 or ERR2221246.contigs.RAST.CDS.3639) and ERR2221246.contigs.RAST.CDS.4038. MetaNetX MNXR70454.
- Pyruvate + L-valine <-> 3-methyl-2-oxobutanoate + L-alanine in the cytosol. Valine-pyruvate aminotransferase, reversible (EC 2.6.1.66), encoded by ERR2221246.contigs.RAST.CDS.108. MetaNetX MNXR5342.
- 3-Carboxy-3-hydroxy-4-methylpentanoate + CoA + H+ <-> 3-methyl-2-oxobutanoate + Acetyl-CoA + H2O in the cytosol. 3-methyl-2-oxobutanoate synthase (EC 2.3.3.13, 4.1.3.12), encoded by ERR2221246.contigs.RAST.CDS.3346 or ERR2221246.contigs.RAST.CDS.3549. MetaNetX MNXR3135.
- 3-methyl-2-oxobutanoate + CoA + NAD+ -> CO2 + isobutyryl-CoA(4-) + NADH in the cytosol. 2-oxoisovalerate dehydrogenase (acylating; 3-methyl-2-oxobutanoate) (EC 1.2.1.25), no gene assigned.
- 2 isobutyryl-CoA(4-) + O2 -> 2 2-Methylprop-2-enoyl-CoA + 2 H2O in the cytosol. acyl-CoA dehydrogenase (Isobutiryl-CoA) (EC 1.3.8.1), encoded by ERR2221246.contigs.RAST.CDS.2682 or ERR2221246.contigs.RAST.CDS.1521 or ERR2221246.contigs.RAST.CDS.2445 or ERR2221246.contigs.RAST.CDS.3668 or ERR2221246.contigs.RAST.CDS.4635 or ERR2221246.contigs.RAST.CDS.1136 or ERR2221246.contigs.RAST.CDS.3792 or ERR2221246.contigs.RAST.CDS.3589 or ERR2221246.contigs.RAST.CDS.630 or ERR2221246.contigs.RAST.CDS.3572. MetaNetX MNXR428.
- FAD + isobutyryl-CoA(4-) <-> 2-Methylprop-2-enoyl-CoA + FADH2 in the cytosol. 2-Methylpropanoyl-coa[c]:(acceptor) 2,3-oxidoreductase (EC 1.3.8.1, 1.3.8.7, 1.3.99.12), encoded by ERR2221246.contigs.RAST.CDS.3709 or (ERR2221246.contigs.RAST.CDS.2422 or ERR2221246.contigs.RAST.CDS.3902). MetaNetX MNXR81485.
- 2-Oxoglutarate + L-valine <-> 3-methyl-2-oxobutanoate + L-glutamate in the cytosol. Valine Transaminase (EC 2.6.1.42, 2.6.1.6), encoded by ERR2221246.contigs.RAST.CDS.4175 or ERR2221246.contigs.RAST.CDS.2290. KEGG R01214; MetaNetX MNXR96230.
- 2-Oxoglutarate + L-isoleucine <-> 3-methyl-2-oxopentanoate + L-glutamate in the cytosol. Isoleucine Transaminase (EC 2.6.1.42), encoded by ERR2221246.contigs.RAST.CDS.2290 or ERR2221246.contigs.RAST.CDS.4175. Rhea 24804; KEGG R02199; MetaNetX MNXR96228.
- 3-methyl-2-oxopentanoate + CoA + NAD+ -> 2-methylbutanoyl-CoA(4-) + CO2 + NADH in the cytosol. 2-oxoisovalerate dehydrogenase (acylating; 3-methyl-2-oxopentanoate) (EC 1.2.1.25), no gene assigned. MetaNetX MNXR79602.
- 2-methylbutanoyl-CoA(4-) + FAD <-> 2-methylcrotonoyl-CoA(4-) + FADH2 in the cytosol. (S)-2-methylbutanoyl-coa[c]:acceptor 2,3-oxidoreductase (EC 1.3.8.1, 1.3.8.7, 1.3.99.12), encoded by ERR2221246.contigs.RAST.CDS.3709 or (ERR2221246.contigs.RAST.CDS.2422 or ERR2221246.contigs.RAST.CDS.3902). MetaNetX MNXR81481.
- 2 2-methylbutanoyl-CoA(4-) + O2 -> 2 2-methylcrotonoyl-CoA(4-) + 2 H2O in the cytosol. (S)-2-methylbutanoyl-CoA:oxygen 2,3-oxidoreductase (EC 1.3.8.1), encoded by (ERR2221246.contigs.RAST.CDS.4352 or ERR2221246.contigs.RAST.CDS.5948) or (ERR2221246.contigs.RAST.CDS.3589 or ERR2221246.contigs.RAST.CDS.630 or ERR2221246.contigs.RAST.CDS.3572 or ERR2221246.contigs.RAST.CDS.3792 or ERR2221246.contigs.RAST.CDS.1136 or ERR2221246.contigs.RAST.CDS.2445 or ERR2221246.contigs.RAST.CDS.1521 or ERR2221246.contigs.RAST.CDS.2682 or ERR2221246.contigs.RAST.CDS.4635 or ERR2221246.contigs.RAST.CDS.3668). MetaNetX MNXR79601.
- 2-Oxoglutarate + L-leucine <-> 4-methyl-2-oxopentanoate + L-glutamate in the cytosol. Leucine Transaminase (EC 2.6.1.42, 2.6.1.6, 2.6.1.67), encoded by ERR2221246.contigs.RAST.CDS.4175 or ERR2221246.contigs.RAST.CDS.2290. Rhea 18324; KEGG R01090; MetaNetX MNXR96229.
- S-Acetyldihydrolipoamide + Thiamine diphosphate -> Hydroxy ethyl Thiamin diphosphate + lipoamide in the cytosol. Lipoamide synthase (EC 1.2.4.1), encoded by ERR2221246.contigs.RAST.CDS.1802 or ERR2221246.contigs.RAST.CDS.1641 or ERR2221246.contigs.RAST.CDS.4299. MetaNetX MNXR79609.
- FAD + Isovaleryl-CoA <-> 3-methylbut-2-enoyl-CoA(4-) + FADH2 in the cytosol. 3-Methylbutanoyl-CoA:(acceptor) 2,3-oxidoreductase (EC 1.3.8.4), encoded by ERR2221246.contigs.RAST.CDS.3572. MetaNetX MNXR81484.
- 3-methylbut-2-enoyl-CoA(4-) + ATP + Bicarbonate <-> trans-3-methylglutaconyl-CoA(5-) + ADP + H+ + phosphate in the cytosol. Methylcrotonyl-CoA carboxylase (EC 6.4.1.4), encoded by ERR2221246.contigs.RAST.CDS.3576 or (unknown gene and ERR2221246.contigs.RAST.CDS.3575). MetaNetX MNXR3438.
- Hydroxymethylglutaryl-CoA <-> trans-3-methylglutaconyl-CoA(5-) + H2O in the cytosol. (S)-3-Hydroxy-3-methylglutaryl-CoA hydro-lyase (EC 4.2.1.18), encoded by ERR2221246.contigs.RAST.CDS.346 or ERR2221246.contigs.RAST.CDS.1366. MetaNetX MNXR3519.
- (R)-2,3-Dihydroxy-3-methylbutanoate -> 3-methyl-2-oxobutanoate + H2O in the cytosol. dihydroxy-acid dehydratase (2,3-dihydroxy-3-methylbutanoate) (EC 4.2.1.9), encoded by ERR2221246.contigs.RAST.CDS.1294 or ERR2221246.contigs.RAST.CDS.3348 or ERR2221246.contigs.RAST.CDS.1968 or ERR2221246.contigs.RAST.CDS.5940. MetaNetX MNXR68691.
- (R)-2,3-Dihydroxy-3-methylpentanoate -> 3-methyl-2-oxopentanoate + H2O in the cytosol. Dihydroxy-acid dehydratase (2,3-dihydroxy-3-methylpentanoate) (EC 4.2.1.9), encoded by ERR2221246.contigs.RAST.CDS.1294 or ERR2221246.contigs.RAST.CDS.3348 or ERR2221246.contigs.RAST.CDS.1968 or ERR2221246.contigs.RAST.CDS.5940. MetaNetX MNXR79704.
- 3-Carboxy-2-hydroxy-4-methylpentanoate + NAD+ <-> 3-Carboxy-4-methyl-2-oxopentanoate + H+ + NADH in the cytosol. 3-isopropylmalate dehydrogenase (EC 1.1.1.85), encoded by ERR2221246.contigs.RAST.CDS.1954. MetaNetX MNXR3132.
- 3-Carboxy-2-hydroxy-4-methylpentanoate <-> 2-Isopropylmaleate + H2O in the cytosol. 3-isopropylmalate dehydratase (EC 4.2.1.33), encoded by (ERR2221246.contigs.RAST.CDS.1955 or ERR2221246.contigs.RAST.CDS.3098) or (ERR2221246.contigs.RAST.CDS.1956 or ERR2221246.contigs.RAST.CDS.3097) or ((ERR2221246.contigs.RAST.CDS.1956 or ERR2221246.contigs.RAST.CDS.3097) and (ERR2221246.contigs.RAST.CDS.3098 or ERR2221246.contigs.RAST.CDS.1955)). MetaNetX MNXR3134.
- 2-Isopropylmaleate + H2O <-> 3-Carboxy-3-hydroxy-4-methylpentanoate in the cytosol. 2-isopropylmalate hydratase (EC 4.2.1.33), encoded by (ERR2221246.contigs.RAST.CDS.3098 or ERR2221246.contigs.RAST.CDS.1955) or (ERR2221246.contigs.RAST.CDS.3097 or ERR2221246.contigs.RAST.CDS.1956) or ((ERR2221246.contigs.RAST.CDS.3097 or ERR2221246.contigs.RAST.CDS.1956) and (ERR2221246.contigs.RAST.CDS.1955 or ERR2221246.contigs.RAST.CDS.3098)). MetaNetX MNXR3133.
- (R)-2,3-Dihydroxy-3-methylbutanoate + NADP+ <-> (S)-2-Acetolactate + H+ + NADPH in the cytosol. ketol-acid reductoisomerase (2,3-dihydroxy-3-methylbutanoate) (EC 1.1.1.86), encoded by ERR2221246.contigs.RAST.CDS.4039. MetaNetX MNXR69294.
- (S)-2-Acetolactate <-> 2-Oxo-3-hydroxyisovalerate in the cytosol. (S)-2-Acetolactate isomerase (EC 5.4.99.3, 1.1.1.86), encoded by ERR2221246.contigs.RAST.CDS.4039. MetaNetX MNXR74397.
- (R)-2,3-Dihydroxy-3-methylbutanoate + NADP+ <-> 2-Oxo-3-hydroxyisovalerate + H+ + NADPH in the cytosol. ketol-acid reductoisomerase (2,3-dihydroxy-3-methylbutanoate) (EC 1.1.1.86), encoded by ERR2221246.contigs.RAST.CDS.4039. MetaNetX MNXR74267.
- 2-methylacetoacetyl-CoA(4-) + CoA -> Acetyl-CoA + Propanoyl-CoA in the cytosol. 2-Methylacetyl-CoA thiolase (EC 2.3.1.16), encoded by ERR2221246.contigs.RAST.CDS.5604 or ERR2221246.contigs.RAST.CDS.6210 or ERR2221246.contigs.RAST.CDS.1252 or ERR2221246.contigs.RAST.CDS.4634 or ERR2221246.contigs.RAST.CDS.5193 or ERR2221246.contigs.RAST.CDS.628 or ERR2221246.contigs.RAST.CDS.5611 or ERR2221246.contigs.RAST.CDS.3574 or ERR2221246.contigs.RAST.CDS.4630. MetaNetX MNXR342.
- CoA + 3-oxopropanoate + NAD+ -> Acetyl-CoA + CO2 + NADH in the cytosol. methylmalonate-semialdehyde dehydrogenase (malonic semialdehyde) (EC 1.2.1.27), encoded by ERR2221246.contigs.RAST.CDS.2848 or ERR2221246.contigs.RAST.CDS.4238. MetaNetX MNXR3607.
- Acetoacetate + Succinyl-CoA -> Acetoacetyl-CoA + Succinate in the cytosol. 3-oxoacid CoA-transferase (Succinyl-CoA: acetoacetate) (EC 2.8.3.5), no gene assigned.

Subsystem: Valine, leucine, and isoleucine metabolism